# Multi-process regulation > UPR (Unfolded Protein Response) signalling > IRE1-bZIP60 pathway > regulatory mediator (SVB)

Organism: Helianthus annuus
Source: MapMan bin assignment (PLAZA 5.0)

Genes assigned to this bin (13):
- HanXRQChr15g0486521
- HanXRQChr05g0137911
- HanXRQChr15g0480641
- HanXRQChr06g0181691
- HanXRQChr10g0315301
- HanXRQChr03g0086141
- HanXRQChr15g0469321
- HanXRQChr04g0115941
- HanXRQChr05g0137931
- HanXRQChr10g0315311
- HanXRQChr13g0422671
- HanXRQChr13g0415561
- HanXRQChr12g0357021

Identifier: 27.11.1.3
Parent bin: Multi-process regulation > UPR (Unfolded Protein Response) signalling > IRE1-bZIP60 pathway
